Organism: Alkalihalobacillus trypoxylicola. Proteins placed by automatic annotation (unreviewed entries).

Sub-pathway: heme A from heme O
Step 1 of 1: heme a synthase (EC 1.17.99.9). Genes: ctaA (AZF04_02415, A0A161PMD3)
  Fe(II)-heme o + 2 A + H2O = Fe(II)-heme a + 2 AH2 [RHEA:63388]

Pathway: heme A biosynthesis (porphyrin-containing compound metabolism) in Alkalihalobacillus trypoxylicola.
